Exchange and demand reactions in Edaphobacter aggregans DSM 19364
Subsystem of EMBL GEMs Edaphobacter aggregans DSM 19364, a genome-scale metabolic model of Edaphobacter aggregans DSM 19364. It holds 177 reactions.

Boundary reactions, extracellular space, both ways: (S)-Propane-1,2-diol; D-Glucose; H2O; 1,4-alpha-D-glucan; H+; 2-Oxobutanoate; 2-Phosphoglycolate; D-Glycerate 2-phosphate; L-Leucine; 3-Methylbutanoic acid; 3-Phospho-D-glycerate; 4-Aminobenzoate; 4-Hydroxybenzaldehyde; 4-Hydroxy-benzyl alcohol; 4-Hydroxybenzoate; L-Alanine; 4-Hydroxy-L-threonine; Chloride; Dextrin; L-Arabinose; 4-Aminobutanoate; Acetaldehyde; Acetate; Choline; Cis-Aconitate; Phosphate; Ammonium; Adenine; Aminoimidazole-riboside; L-Asparagine; L-Cysteine; D-Alanine; L-Glutamine; Glycine; L-Serine; L-Arginine; Cys-Gly; Maltose; Maltotriose; D Arabinose; Fe3+; L-Lysine; Ornithine; L-Aspartate; L-Phenylalanine; Arsenite; Arsenate; Potassium; L-Proline; Beta-Alanine; Cellobiose; Methanol; Butanol; Butyrate (n-C4:0); Benzoate; Calcium; Choline sulfate; Chorismate; Magnesium; Mn2+; Co2+; Zinc; Formate; Oxalate; CO2; L-Carnitine; Cu2+; Cu+; O2; L-Glutamate; Cytidine; Diacetyl; Deoxycytidine; D-Lactate; Deoxyribose; D-Serine; 1-deoxy-D-xylulose; D-Galacturonate; Ethanol; H2; Fe2+; Enterochelin; Formamide; L-Fucose; D-Galactose; D-Galactonate; D Galactarate; D-Galactarate; Reduced glutathione; D-Gluconate; D-Glucarate; D-Glucuronate; Beta-1,3/1,4-glucan (Barley, n=6, Glc beta1->3,4 Glc); Beta-1,3/1,4-glucan (Barley, n=4, Glc beta1->3,4 Glc); D-Glyceraldehyde; Glycine betaine; (R)-Glycerate; Glycolate; Glycerol; 4-Amino-4-deoxy-L-arabinose modified core oligosaccharide lipid A (G. metallireducens, variant 1); 4-Amino-4-deoxy-L-arabinose modified core oligosaccharide lipid A (G. metallireducens, variant 2); Oxidized glutathione; Hydrogen peroxide; Guanine; Hydrogen sulfide; 3-hydroxycinnamic acid; L-Histidine; 4-Hydroxyphenylacetate; 3-(3-hydroxy-phenyl)propionate; Hypoxanthine; Hexanoate (n-C6:0); Taurine; Isobutyrate; Isocitrate; L-Isoleucine; Myo-Inositol; KDO(2)-lipid IV(A); Alpha L Arabinan; Lactose; KDO(2)-lipid (A); L-Lactate; Laminaribiose; Laminarin (n=30 repeat units, beta -1,3 glc); L-Lyxose; D-Mannose; Mannotetraose; Undecaprenyl diphosphate; Methanesulfonate; Nitrogen; NMN; Nitrite; N Ribosylnicotinamide C11H15N2O5; Nitrate; Nitric oxide; Uridine; Oxaloacetate; Undecaprenyl diphosphate galactose-rhamnose-mannose-abequose-acetyl; Phenylacetic acid; Propionate (n-C3:0); 1-Propanol; Phosphonate; Putrescine; Pyruvate; Sulfate; L-Tryptophan; L-Tyrosine; L-Valine; Raffinose; Spermidine; Urea.
Boundary reactions, extracellular space, both ways: L-Rhamnose; Salmochelin-S4-Fe-III; Salmochelin-S4; D-Sorbitol; Sulfite; Sulfur; D-Tagatose; Tetrathionate; Thymidine; Trimethylamine; Trimethylamine N-oxide; Toluene; Thiosulfate; Undecaprenyl phosphate; Xanthine; Xylan (12 backbone units, 3 glcur side chain); Xylan (4 backbone units, 1 glcur side chain); Xylan (8 backbone units, 2 glcur side chain); Xylotriose; D-Xylose; Xylobiose.
Boundary reactions, cytosol, leaves the system: P-Cresol; 4-Hydroxy-benzyl alcohol; 5'-deoxyribose; Heme O; Lipoate (protein bound); Siroheme.